One subsystem of ecMitoYeast_batch (mitoYeast-GEM), a genome-scale metabolic model of Saccharomyces cerevisiae S288C: 92 reactions and 11 genes.

reaction | equation | compartment | EC | gene rule | PMID
acetyl-CoA C-acyltransferase (palmitoyl-CoA) (No1) | 3-oxooctadecanoyl-CoA [peroxisome] + CoA [peroxisome] + 1.8769e-05 holo_prot_P27796 [cytoplasm] → acetyl-CoA [peroxisome] + palmitoyl-CoA [peroxisome] | several | - | POT1 [YIL160C] | -
acyl-CoA oxidase (hexadecanoyl-CoA) (No1) | oxygen [peroxisome] + palmitoyl-CoA [peroxisome] + 3.5613e-06 holo_prot_P13711 [cytoplasm] → hexadec-2-enoyl-CoA [peroxisome] + hydrogen peroxide [peroxisome] | several | - | POX1 [YGL205W] | -
peroxisomal acyl-CoA thioesterase (No1) | H2O [peroxisome] + palmitoyl-CoA [peroxisome] + 0.0075075 holo_prot_P41903 [cytoplasm] → CoA [peroxisome] + H+ [peroxisome] + palmitate [peroxisome] | several | - | TES1 [YJR019C] | -
acetyl-CoA C-acyltransferase (tetracosanoyl-CoA) (No1) | 3-oxohexacosanoyl-CoA [peroxisome] + CoA [peroxisome] + 1.8769e-05 holo_prot_P27796 [cytoplasm] → acetyl-CoA [peroxisome] + tetracosanoyl-CoA [peroxisome] | several | - | POT1 [YIL160C] | -
acyl-CoA oxidase (tetracosanoyl-CoA) (No1) | oxygen [peroxisome] + tetracosanoyl-CoA [peroxisome] + 3.2337e-05 holo_prot_P13711 [cytoplasm] → hydrogen peroxide [peroxisome] + trans-tetracos-2-enoyl-CoA [peroxisome] | several | - | POX1 [YGL205W] | -
acetyl-CoA C-acyltransferase (myristoyl-CoA) (No1) | 3-oxopalmitoyl-CoA [peroxisome] + CoA [peroxisome] + 1.8769e-05 holo_prot_P27796 [cytoplasm] → acetyl-CoA [peroxisome] + myristoyl-CoA [peroxisome] | several | - | POT1 [YIL160C] | -
acyl-CoA oxidase (tetradecanoyl-CoA) (No1) | myristoyl-CoA [peroxisome] + oxygen [peroxisome] + 3.2337e-05 holo_prot_P13711 [cytoplasm] → hydrogen peroxide [peroxisome] + trans-tetradec-2-enoyl-CoA [peroxisome] | several | - | POX1 [YGL205W] | -
peroxisomal acyl-CoA thioesterase (No1) | H2O [peroxisome] + myristoyl-CoA [peroxisome] + 3.1214e-06 holo_prot_P41903 [cytoplasm] → CoA [peroxisome] + H+ [peroxisome] + myristate [peroxisome] | several | - | TES1 [YJR019C] | -
acetyl-CoA C-acyltransferase (lauroyl-CoA) (No1) | 3-oxotetradecanoyl-CoA [peroxisome] + CoA [peroxisome] + 1.8769e-05 holo_prot_P27796 [cytoplasm] → acetyl-CoA [peroxisome] + lauroyl-CoA [peroxisome] | several | - | POT1 [YIL160C] | -
acyl-CoA oxidase (dodecanoyl-CoA) (No1) | lauroyl-CoA [peroxisome] + oxygen [peroxisome] + 3.2337e-05 holo_prot_P13711 [cytoplasm] → hydrogen peroxide [peroxisome] + trans-dodec-2-enoyl-CoA [peroxisome] | several | - | POX1 [YGL205W] | -
peroxisomal acyl-CoA thioesterase (No1) | H2O [peroxisome] + lauroyl-CoA [peroxisome] + 2.7421e-05 holo_prot_P41903 [cytoplasm] → CoA [peroxisome] + H+ [peroxisome] + laurate [peroxisome] | several | - | TES1 [YJR019C] | -
acetyl-CoA C-acyltransferase (octanoyl-CoA) (No1) | 3-oxodecanoyl-CoA [peroxisome] + CoA [peroxisome] + 1.8769e-05 holo_prot_P27796 [cytoplasm] → acetyl-CoA [peroxisome] + octanoyl-CoA [peroxisome] | several | - | POT1 [YIL160C] | -
peroxisomal acyl-CoA thioesterase (No1) | H2O [peroxisome] + octanoyl-CoA [peroxisome] + 3.1214e-06 holo_prot_P41903 [cytoplasm] → CoA [peroxisome] + H+ [peroxisome] + octanoate [peroxisome] | several | - | TES1 [YJR019C] | -
acyl-CoA oxidase (octanoyl-CoA) (No1) | octanoyl-CoA [peroxisome] + oxygen [peroxisome] + 8.0051e-05 holo_prot_P13711 [cytoplasm] → hydrogen peroxide [peroxisome] + trans-oct-2-enoyl-CoA [peroxisome] | several | - | POX1 [YGL205W] | -
acetyl-CoA C-acyltransferase (decanoyl-CoA) (No1) | 3-oxolauroyl-CoA [peroxisome] + CoA [peroxisome] + 1.8769e-05 holo_prot_P27796 [cytoplasm] → acetyl-CoA [peroxisome] + decanoyl-CoA [peroxisome] | several | - | POT1 [YIL160C] | -
acyl-CoA oxidase (decanoyl-CoA) (No1) | decanoyl-CoA [peroxisome] + oxygen [peroxisome] + 0.00018155 holo_prot_P13711 [cytoplasm] → hydrogen peroxide [peroxisome] + trans-dec-2-enoyl-CoA [peroxisome] | several | - | POX1 [YGL205W] | -
peroxisomal acyl-CoA thioesterase (No1) | decanoyl-CoA [peroxisome] + H2O [peroxisome] + 3.1214e-06 holo_prot_P41903 [cytoplasm] → CoA [peroxisome] + decanoate [peroxisome] + H+ [peroxisome] | several | - | TES1 [YJR019C] | -
acyl-CoA oxidase (hexacosanoyl-CoA) (No1) | hexacosanoyl-CoA [peroxisome] + oxygen [peroxisome] + 3.2337e-05 holo_prot_P13711 [cytoplasm] → hydrogen peroxide [peroxisome] + trans-hexacos-2-enoyl-CoA [peroxisome] | several | - | POX1 [YGL205W] | -
3-oxoacyl-ACP reductase (3-hydroxybutanoyl-ACP) (No1) | H+ + NADPH + acetoacetyl-ACP + 2.3641e-06 holo_prot_P35731 → NADP(+) + 3-hydroxybutanoyl-ACP | mitochondrion | - | OAR1 [YKL055C] | -
3-oxoacyl-ACP reductase (3-hydroxyhexanoyl-ACP) (No1) | H+ + NADPH + 3-oxo-hexanoyl-ACP + 2.3641e-06 holo_prot_P35731 → NADP(+) + 3-hydroxyhexanoyl-ACP | mitochondrion | - | OAR1 [YKL055C] | -
3-oxoacyl-ACP reductase (3-hydroxyoctanoyl-ACP) (No1) | H+ + NADPH + 3-oxo-octanoyl-ACP + 2.3641e-06 holo_prot_P35731 → NADP(+) + 3-hydroxyoctanoyl-ACP | mitochondrion | - | OAR1 [YKL055C] | -
elongase I (3-oxotetradecanoyl-CoA) (No1) | lauroyl-CoA [endoplasmic reticulum membrane] + malonyl-CoA [endoplasmic reticulum membrane] + H+ [endoplasmic reticulum membrane] + 0.00010288 holo_prot_P39540 [cytoplasm] → CO2 [endoplasmic reticulum membrane] + CoA [endoplasmic reticulum membrane] + 3-oxotetradecanoyl-CoA [endoplasmic reticulum membrane] | several | - | ELO1 [YJL196C] | -
B-ketoacyl-CoA reductase ((S)-3-hydroxytetradecanoyl-CoA) (No1) | H+ [endoplasmic reticulum membrane] + 3-oxotetradecanoyl-CoA [endoplasmic reticulum membrane] + NADPH [endoplasmic reticulum membrane] + 2.3641e-06 holo_prot_P38286 [cytoplasm] → NADP(+) [endoplasmic reticulum membrane] + (S)-3-hydroxytetradecanoyl-CoA [endoplasmic reticulum membrane] | several | - | IFA38 [YBR159W] | -
B-hydroxyacyl-CoA dehydratase (trans-tetradec-2-enoyl-CoA) (No1) | (S)-3-hydroxytetradecanoyl-CoA [endoplasmic reticulum membrane] + 2.9551e-10 holo_prot_P40857 [cytoplasm] → H2O [endoplasmic reticulum membrane] + trans-tetradec-2-enoyl-CoA [endoplasmic reticulum membrane] | several | - | PHS1 [YJL097W] | -
trans-2-enoyl-CoA reductase (n-C14:0CoA) (No1) | H+ [endoplasmic reticulum membrane] + NADPH [endoplasmic reticulum membrane] + trans-tetradec-2-enoyl-CoA [endoplasmic reticulum membrane] + 0.0064599 holo_prot_Q99190 [cytoplasm] → myristoyl-CoA [endoplasmic reticulum membrane] + NADP(+) [endoplasmic reticulum membrane] | several | - | TSC13 [YDL015C] | -
elongase I (3-oxopalmitoyl-CoA) (No1) | malonyl-CoA [endoplasmic reticulum membrane] + H+ [endoplasmic reticulum membrane] + myristoyl-CoA [endoplasmic reticulum membrane] + 2.0129e-05 holo_prot_P39540 [cytoplasm] → CO2 [endoplasmic reticulum membrane] + CoA [endoplasmic reticulum membrane] + 3-oxopalmitoyl-CoA [endoplasmic reticulum membrane] | several | - | ELO1 [YJL196C] | -
B-ketoacyl-CoA reductase ((S)-3-hydroxypalmitoyl-CoA) (No1) | H+ [endoplasmic reticulum membrane] + 3-oxopalmitoyl-CoA [endoplasmic reticulum membrane] + NADPH [endoplasmic reticulum membrane] + 2.3641e-06 holo_prot_P38286 [cytoplasm] → NADP(+) [endoplasmic reticulum membrane] + (S)-3-hydroxypalmitoyl-CoA [endoplasmic reticulum membrane] | several | - | IFA38 [YBR159W] | -
B-hydroxyacyl-CoA dehydratase (trans-hexadec-2-enoyl-CoA) (No1) | (S)-3-hydroxypalmitoyl-CoA [endoplasmic reticulum membrane] + 2.9551e-10 holo_prot_P40857 [cytoplasm] → H2O [endoplasmic reticulum membrane] + trans-hexadec-2-enoyl-CoA [endoplasmic reticulum membrane] | several | - | PHS1 [YJL097W] | -
trans-2-enoyl-CoA reductase (n-C16:0CoA) (No1) | H+ [endoplasmic reticulum membrane] + NADPH [endoplasmic reticulum membrane] + trans-hexadec-2-enoyl-CoA [endoplasmic reticulum membrane] + 0.0064599 holo_prot_Q99190 [cytoplasm] → palmitoyl-CoA [endoplasmic reticulum membrane] + NADP(+) [endoplasmic reticulum membrane] | several | - | TSC13 [YDL015C] | -
elongase II (3-oxooctadecanoyl-CoA) (No1) | malonyl-CoA [endoplasmic reticulum membrane] + H+ [endoplasmic reticulum membrane] + palmitoyl-CoA [endoplasmic reticulum membrane] + 0.00010288 holo_prot_P25358 [cytoplasm] → CO2 [endoplasmic reticulum membrane] + CoA [endoplasmic reticulum membrane] + 3-oxooctadecanoyl-CoA [endoplasmic reticulum membrane] | several | - | ELO2 [YCR034W] | -
B-ketoacyl-CoA reductase (3-hydroxyoctadecanoyl-CoA) (No1) | H+ [endoplasmic reticulum membrane] + 3-oxooctadecanoyl-CoA [endoplasmic reticulum membrane] + NADPH [endoplasmic reticulum membrane] + 2.3641e-06 holo_prot_P38286 [cytoplasm] → NADP(+) [endoplasmic reticulum membrane] + 3-hydroxyoctadecanoyl-CoA [endoplasmic reticulum membrane] | several | - | IFA38 [YBR159W] | -
B-hydroxyacyl-CoA dehydratase (trans-octadec-2-enoyl-CoA) (No1) | 3-hydroxyoctadecanoyl-CoA [endoplasmic reticulum membrane] + 2.9551e-10 holo_prot_P40857 [cytoplasm] → H2O [endoplasmic reticulum membrane] + trans-octadec-2-enoyl-CoA [endoplasmic reticulum membrane] | several | - | PHS1 [YJL097W] | -
trans-2-enoyl-CoA reductase (n-C18:0CoA) (No1) | H+ [endoplasmic reticulum membrane] + NADPH [endoplasmic reticulum membrane] + trans-octadec-2-enoyl-CoA [endoplasmic reticulum membrane] + 0.0064599 holo_prot_Q99190 [cytoplasm] → stearoyl-CoA [endoplasmic reticulum membrane] + NADP(+) [endoplasmic reticulum membrane] | several | - | TSC13 [YDL015C] | -
elongase II or III (3-oxoicosanoyl-CoA) (arm) | malonyl-CoA + H+ + stearoyl-CoA → pmet_r_2157 | endoplasmic reticulum membrane | - | ELO2 [YCR034W] or ELO3 [YLR372W] | -
elongase II or III (3-oxoicosanoyl-CoA) (No1) | 0.00010288 holo_prot_P25358 [cytoplasm] + pmet_r_2157 [endoplasmic reticulum membrane] → CO2 [endoplasmic reticulum membrane] + CoA [endoplasmic reticulum membrane] + 3-oxoicosanoyl-CoA [endoplasmic reticulum membrane] | several | - | ELO2 [YCR034W] | -
B-ketoacyl-CoA reductase (3-hydroxyicosanoyl-CoA) (No1) | H+ [endoplasmic reticulum membrane] + 3-oxoicosanoyl-CoA [endoplasmic reticulum membrane] + NADPH [endoplasmic reticulum membrane] + 2.3641e-06 holo_prot_P38286 [cytoplasm] → NADP(+) [endoplasmic reticulum membrane] + 3-hydroxyicosanoyl-CoA [endoplasmic reticulum membrane] | several | - | IFA38 [YBR159W] | -
B-hydroxyacyl-CoA dehydratase (trans-icos-2-enoyl-CoA) (No1) | 3-hydroxyicosanoyl-CoA [endoplasmic reticulum membrane] + 2.9551e-10 holo_prot_P40857 [cytoplasm] → H2O [endoplasmic reticulum membrane] + trans-icos-2-enoyl-CoA [endoplasmic reticulum membrane] | several | - | PHS1 [YJL097W] | -
trans-2-enoyl-CoA reductase (n-C20:0CoA) (No1) | H+ [endoplasmic reticulum membrane] + NADPH [endoplasmic reticulum membrane] + trans-icos-2-enoyl-CoA [endoplasmic reticulum membrane] + 0.0064599 holo_prot_Q99190 [cytoplasm] → icosanoyl-CoA [endoplasmic reticulum membrane] + NADP(+) [endoplasmic reticulum membrane] | several | - | TSC13 [YDL015C] | -
elongase II or III (3-oxodocosanoyl-CoA) (arm) | malonyl-CoA + H+ + icosanoyl-CoA → pmet_r_2158 | endoplasmic reticulum membrane | - | ELO2 [YCR034W] or ELO3 [YLR372W] | -
elongase II or III (3-oxodocosanoyl-CoA) (No1) | 0.00010288 holo_prot_P25358 [cytoplasm] + pmet_r_2158 [endoplasmic reticulum membrane] → CO2 [endoplasmic reticulum membrane] + CoA [endoplasmic reticulum membrane] + 3-oxodocosanoyl-CoA [endoplasmic reticulum membrane] | several | - | ELO2 [YCR034W] | -
B-ketoacyl-CoA reductase (3-hydroxydocosanoyl-CoA) (No1) | H+ [endoplasmic reticulum membrane] + 3-oxodocosanoyl-CoA [endoplasmic reticulum membrane] + NADPH [endoplasmic reticulum membrane] + 2.3641e-06 holo_prot_P38286 [cytoplasm] → NADP(+) [endoplasmic reticulum membrane] + 3-hydroxydocosanoyl-CoA [endoplasmic reticulum membrane] | several | - | IFA38 [YBR159W] | -
B-hydroxyacyl-CoA dehydratase (trans-docos-2-enoyl-CoA) (No1) | 3-hydroxydocosanoyl-CoA [endoplasmic reticulum membrane] + 2.9551e-10 holo_prot_P40857 [cytoplasm] → H2O [endoplasmic reticulum membrane] + trans-docos-2-enoyl-CoA [endoplasmic reticulum membrane] | several | - | PHS1 [YJL097W] | -
trans-2-enoyl-CoA reductase (n-C22:0CoA) (No1) | H+ [endoplasmic reticulum membrane] + NADPH [endoplasmic reticulum membrane] + trans-docos-2-enoyl-CoA [endoplasmic reticulum membrane] + 0.0064599 holo_prot_Q99190 [cytoplasm] → docosanoyl-CoA [endoplasmic reticulum membrane] + NADP(+) [endoplasmic reticulum membrane] | several | - | TSC13 [YDL015C] | -
elongase II or III (3-oxotetracosanoyl-CoA) (arm) | malonyl-CoA + H+ + docosanoyl-CoA → pmet_r_2159 | endoplasmic reticulum membrane | - | ELO2 [YCR034W] or ELO3 [YLR372W] | -
elongase II or III (3-oxotetracosanoyl-CoA) (No1) | 0.00010288 holo_prot_P25358 [cytoplasm] + pmet_r_2159 [endoplasmic reticulum membrane] → CO2 [endoplasmic reticulum membrane] + CoA [endoplasmic reticulum membrane] + 3-oxotetracosanoyl-CoA [endoplasmic reticulum membrane] | several | - | ELO2 [YCR034W] | -
B-ketoacyl-CoA reductase (3-hydroxytetracosanoyl-CoA) (No1) | H+ [endoplasmic reticulum membrane] + 3-oxotetracosanoyl-CoA [endoplasmic reticulum membrane] + NADPH [endoplasmic reticulum membrane] + 2.3641e-06 holo_prot_P38286 [cytoplasm] → NADP(+) [endoplasmic reticulum membrane] + 3-hydroxytetracosanoyl-CoA [endoplasmic reticulum membrane] | several | - | IFA38 [YBR159W] | -
B-hydroxyacyl-CoA dehydratase (trans-tetracos-2-enoyl-CoA) (No1) | 3-hydroxytetracosanoyl-CoA [endoplasmic reticulum membrane] + 2.9551e-10 holo_prot_P40857 [cytoplasm] → H2O [endoplasmic reticulum membrane] + trans-tetracos-2-enoyl-CoA [endoplasmic reticulum membrane] | several | - | PHS1 [YJL097W] | -
trans-2-enoyl-CoA reductase (n-C24:0CoA) (No1) | H+ [endoplasmic reticulum membrane] + NADPH [endoplasmic reticulum membrane] + trans-tetracos-2-enoyl-CoA [endoplasmic reticulum membrane] + 0.0064599 holo_prot_Q99190 [cytoplasm] → tetracosanoyl-CoA [endoplasmic reticulum membrane] + NADP(+) [endoplasmic reticulum membrane] | several | - | TSC13 [YDL015C] | -
elongase III (3-oxohexacosanoyl-CoA) (No1) | malonyl-CoA [endoplasmic reticulum membrane] + H+ [endoplasmic reticulum membrane] + tetracosanoyl-CoA [endoplasmic reticulum membrane] + 0.00010288 holo_prot_P40319 [cytoplasm] → CO2 [endoplasmic reticulum membrane] + CoA [endoplasmic reticulum membrane] + 3-oxohexacosanoyl-CoA [endoplasmic reticulum membrane] | several | - | ELO3 [YLR372W] | -
B-ketoacyl-CoA reductase ((S)-3-hydroxyhexacosanoyl-CoA) (No1) | H+ [endoplasmic reticulum membrane] + 3-oxohexacosanoyl-CoA [endoplasmic reticulum membrane] + NADPH [endoplasmic reticulum membrane] + 2.3641e-06 holo_prot_P38286 [cytoplasm] → NADP(+) [endoplasmic reticulum membrane] + (S)-3-hydroxyhexacosanoyl-CoA [endoplasmic reticulum membrane] | several | - | IFA38 [YBR159W] | -
B-hydroxyacyl-CoA dehydratase (trans-hexacos-2-enoyl-CoA) (No1) | (S)-3-hydroxyhexacosanoyl-CoA [endoplasmic reticulum membrane] + 2.9551e-10 holo_prot_P40857 [cytoplasm] → H2O [endoplasmic reticulum membrane] + trans-hexacos-2-enoyl-CoA [endoplasmic reticulum membrane] | several | - | PHS1 [YJL097W] | -
trans-2-enoyl-CoA reductase (n-C26:0CoA) (No1) | H+ [endoplasmic reticulum membrane] + NADPH [endoplasmic reticulum membrane] + trans-hexacos-2-enoyl-CoA [endoplasmic reticulum membrane] + 0.0064599 holo_prot_Q99190 [cytoplasm] → NADP(+) [endoplasmic reticulum membrane] + hexacosanoyl-CoA [endoplasmic reticulum membrane] | several | - | TSC13 [YDL015C] | -
B-hydroxyacyl-CoA dehydratase (trans-hexacos-2-enoyl-CoA) (reversible) (No1) | H2O [endoplasmic reticulum membrane] + trans-hexacos-2-enoyl-CoA [endoplasmic reticulum membrane] + 2.9551e-10 holo_prot_P40857 [cytoplasm] → (S)-3-hydroxyhexacosanoyl-CoA [endoplasmic reticulum membrane] | several | - | PHS1 [YJL097W] | -
B-hydroxyacyl-CoA dehydratase (trans-tetracos-2-enoyl-CoA) (reversible) (No1) | H2O [endoplasmic reticulum membrane] + trans-tetracos-2-enoyl-CoA [endoplasmic reticulum membrane] + 2.9551e-10 holo_prot_P40857 [cytoplasm] → 3-hydroxytetracosanoyl-CoA [endoplasmic reticulum membrane] | several | - | PHS1 [YJL097W] | -
elongase II or III (3-oxotetracosanoyl-CoA) (No2) | 0.00010288 holo_prot_P40319 [cytoplasm] + pmet_r_2159 [endoplasmic reticulum membrane] → CO2 [endoplasmic reticulum membrane] + CoA [endoplasmic reticulum membrane] + 3-oxotetracosanoyl-CoA [endoplasmic reticulum membrane] | several | - | ELO3 [YLR372W] | -
B-hydroxyacyl-CoA dehydratase (trans-docos-2-enoyl-CoA) (reversible) (No1) | H2O [endoplasmic reticulum membrane] + trans-docos-2-enoyl-CoA [endoplasmic reticulum membrane] + 2.9551e-10 holo_prot_P40857 [cytoplasm] → 3-hydroxydocosanoyl-CoA [endoplasmic reticulum membrane] | several | - | PHS1 [YJL097W] | -
elongase II or III (3-oxodocosanoyl-CoA) (No2) | 0.00010288 holo_prot_P40319 [cytoplasm] + pmet_r_2158 [endoplasmic reticulum membrane] → CO2 [endoplasmic reticulum membrane] + CoA [endoplasmic reticulum membrane] + 3-oxodocosanoyl-CoA [endoplasmic reticulum membrane] | several | - | ELO3 [YLR372W] | -
B-hydroxyacyl-CoA dehydratase (trans-icos-2-enoyl-CoA) (reversible) (No1) | H2O [endoplasmic reticulum membrane] + trans-icos-2-enoyl-CoA [endoplasmic reticulum membrane] + 2.9551e-10 holo_prot_P40857 [cytoplasm] → 3-hydroxyicosanoyl-CoA [endoplasmic reticulum membrane] | several | - | PHS1 [YJL097W] | -
elongase II or III (3-oxoicosanoyl-CoA) (No2) | 0.00010288 holo_prot_P40319 [cytoplasm] + pmet_r_2157 [endoplasmic reticulum membrane] → CO2 [endoplasmic reticulum membrane] + CoA [endoplasmic reticulum membrane] + 3-oxoicosanoyl-CoA [endoplasmic reticulum membrane] | several | - | ELO3 [YLR372W] | -
stearoyl-CoA desaturase (n-C18:0CoA -> n-C18:1CoA), ER membrane (No1) | H+ [endoplasmic reticulum membrane] + stearoyl-CoA [endoplasmic reticulum membrane] + oxygen [endoplasmic reticulum membrane] + NADH [endoplasmic reticulum membrane] + 0.00079365 holo_prot_P21147 [cytoplasm] → 2 H2O [endoplasmic reticulum membrane] + NAD [endoplasmic reticulum membrane] + oleoyl-CoA [endoplasmic reticulum membrane] | several | - | OLE1 [YGL055W] | -
B-hydroxyacyl-CoA dehydratase (trans-octadec-2-enoyl-CoA) (reversible) (No1) | H2O [endoplasmic reticulum membrane] + trans-octadec-2-enoyl-CoA [endoplasmic reticulum membrane] + 2.9551e-10 holo_prot_P40857 [cytoplasm] → 3-hydroxyoctadecanoyl-CoA [endoplasmic reticulum membrane] | several | - | PHS1 [YJL097W] | -
palmitoyl-CoA desaturase (n-C16:0CoA -> n-C16:1CoA), ER membrane (No1) | H+ [endoplasmic reticulum membrane] + palmitoyl-CoA [endoplasmic reticulum membrane] + oxygen [endoplasmic reticulum membrane] + NADH [endoplasmic reticulum membrane] + 0.00055556 holo_prot_P21147 [cytoplasm] → 2 H2O [endoplasmic reticulum membrane] + palmitoleoyl-CoA(4-) [endoplasmic reticulum membrane] + NAD [endoplasmic reticulum membrane] | several | - | OLE1 [YGL055W] | -
B-hydroxyacyl-CoA dehydratase (trans-hexadec-2-enoyl-CoA) (reversible) (No1) | H2O [endoplasmic reticulum membrane] + trans-hexadec-2-enoyl-CoA [endoplasmic reticulum membrane] + 2.9551e-10 holo_prot_P40857 [cytoplasm] → (S)-3-hydroxypalmitoyl-CoA [endoplasmic reticulum membrane] | several | - | PHS1 [YJL097W] | -
B-hydroxyacyl-CoA dehydratase (trans-tetradec-2-enoyl-CoA) (reversible) (No1) | H2O [endoplasmic reticulum membrane] + trans-tetradec-2-enoyl-CoA [endoplasmic reticulum membrane] + 2.9551e-10 holo_prot_P40857 [cytoplasm] → (S)-3-hydroxytetradecanoyl-CoA [endoplasmic reticulum membrane] | several | - | PHS1 [YJL097W] | -
peroxisomal acyl-CoA thioesterase (16:1) (No1) | H2O [peroxisome] + palmitoleoyl-CoA(4-) [peroxisome] + 3.1214e-06 holo_prot_P41903 [cytoplasm] → CoA [peroxisome] + H+ [peroxisome] + palmitoleate [peroxisome] | several | - | TES1 [YJR019C] | -
peroxisomal acyl-CoA thioesterase (18:1) (No1) | H2O [peroxisome] + oleoyl-CoA [peroxisome] + 3.1214e-06 holo_prot_P41903 [cytoplasm] → CoA [peroxisome] + H+ [peroxisome] + oleate [peroxisome] | several | - | TES1 [YJR019C] | -
acyl-CoA oxidase (palmitoleoyl-CoA) (No1) | oxygen [peroxisome] + palmitoleoyl-CoA(4-) [peroxisome] + 3.2337e-05 holo_prot_P13711 [cytoplasm] → hydrogen peroxide [peroxisome] + trans-2,cis-9-hexadecadienoyl-CoA [peroxisome] | several | - | POX1 [YGL205W] | -
acyl-CoA oxidase (oleoyl-CoA) (No1) | oleoyl-CoA [peroxisome] + oxygen [peroxisome] + 3.2337e-05 holo_prot_P13711 [cytoplasm] → hydrogen peroxide [peroxisome] + trans-2,cis-9-octadecadienoyl-CoA [peroxisome] | several | - | POX1 [YGL205W] | -
acetyl-CoA C-acyltransferase (acetyl-CoA) (No1) | CoA [peroxisome] + acetoacetyl-CoA [peroxisome] + 1.8769e-05 holo_prot_P27796 [cytoplasm] → 2 acetyl-CoA [peroxisome] | several | - | POT1 [YIL160C] | -
acetyl-CoA C-acyltransferase (butanoyl-CoA) (No1) | CoA [peroxisome] + 3-oxohexanoyl-CoA [peroxisome] + 1.8769e-05 holo_prot_P27796 [cytoplasm] → acetyl-CoA [peroxisome] + butanoyl-CoA [peroxisome] | several | - | POT1 [YIL160C] | -
peroxisomal acyl-CoA thioesterase (4:0) (No1) | H2O [peroxisome] + butanoyl-CoA [peroxisome] + 3.1214e-06 holo_prot_P41903 [cytoplasm] → CoA [peroxisome] + H+ [peroxisome] + butyrate [peroxisome] | several | - | TES1 [YJR019C] | -
acyl-CoA oxidase (butanoyl-CoA) (No1) | oxygen [peroxisome] + butanoyl-CoA [peroxisome] + 3.2337e-05 holo_prot_P13711 [cytoplasm] → hydrogen peroxide [peroxisome] + but-2-enoyl-CoA [peroxisome] | several | - | POX1 [YGL205W] | -
acetyl-CoA C-acyltransferase (hexanoyl-CoA) (No1) | CoA [peroxisome] + 3-oxooctanoyl-CoA [peroxisome] + 1.8769e-05 holo_prot_P27796 [cytoplasm] → acetyl-CoA [peroxisome] + hexanoyl-CoA [peroxisome] | several | - | POT1 [YIL160C] | -
peroxisomal acyl-CoA thioesterase (6:0) (No1) | H2O [peroxisome] + hexanoyl-CoA [peroxisome] + 0.023148 holo_prot_P41903 [cytoplasm] → CoA [peroxisome] + H+ [peroxisome] + hexanoate [peroxisome] | several | - | TES1 [YJR019C] | -
acyl-CoA oxidase (hexanoyl-CoA) (No1) | oxygen [peroxisome] + hexanoyl-CoA [peroxisome] + 3.2337e-05 holo_prot_P13711 [cytoplasm] → hydrogen peroxide [peroxisome] + trans-hex-2-enoyl-CoA [peroxisome] | several | - | POX1 [YGL205W] | -
acetyl-CoA C-acyltransferase (stearoyl-CoA) (No1) | CoA [peroxisome] + 3-oxoicosanoyl-CoA [peroxisome] + 1.8769e-05 holo_prot_P27796 [cytoplasm] → acetyl-CoA [peroxisome] + stearoyl-CoA [peroxisome] | several | - | POT1 [YIL160C] | -
acyl-CoA oxidase (octadecanoyl-CoA) (No1) | oxygen [peroxisome] + stearoyl-CoA [peroxisome] + 3.2337e-05 holo_prot_P13711 [cytoplasm] → hydrogen peroxide [peroxisome] + trans-octadec-2-enoyl-CoA [peroxisome] | several | - | POX1 [YGL205W] | -
peroxisomal acyl-CoA thioesterase (No1) | H2O [peroxisome] + stearoyl-CoA [peroxisome] + 0.01462 holo_prot_P41903 [cytoplasm] → CoA [peroxisome] + H+ [peroxisome] + stearate [peroxisome] | several | - | TES1 [YJR019C] | -
acetyl-CoA C-acyltransferase (icosanoyl-CoA) (No1) | CoA [peroxisome] + 3-oxodocosanoyl-CoA [peroxisome] + 1.8769e-05 holo_prot_P27796 [cytoplasm] → acetyl-CoA [peroxisome] + icosanoyl-CoA [peroxisome] | several | - | POT1 [YIL160C] | -
acyl-CoA oxidase (icosanoyl-CoA) (No1) | oxygen [peroxisome] + icosanoyl-CoA [peroxisome] + 3.2337e-05 holo_prot_P13711 [cytoplasm] → hydrogen peroxide [peroxisome] + trans-icos-2-enoyl-CoA [peroxisome] | several | - | POX1 [YGL205W] | -
acetyl-CoA C-acyltransferase (docosanoyl-CoA) (No1) | CoA [peroxisome] + 3-oxotetracosanoyl-CoA [peroxisome] + 1.8769e-05 holo_prot_P27796 [cytoplasm] → acetyl-CoA [peroxisome] + docosanoyl-CoA [peroxisome] | several | - | POT1 [YIL160C] | -
acyl-CoA oxidase (docosanoyl-CoA) (No1) | oxygen [peroxisome] + docosanoyl-CoA [peroxisome] + 3.2337e-05 holo_prot_P13711 [cytoplasm] → hydrogen peroxide [peroxisome] + trans-docos-2-enoyl-CoA [peroxisome] | several | - | POX1 [YGL205W] | -
acetyl-CoA C-acyltransferase (cis-tetradec-7-enoyl-CoA) (No1) | CoA [peroxisome] + 3-oxo-cis-hexadec-9-enoyl-CoA [peroxisome] + 1.8769e-05 holo_prot_P27796 [cytoplasm] → acetyl-CoA [peroxisome] + cis-tetradec-7-enoyl-CoA [peroxisome] | several | - | POT1 [YIL160C] | -
acyl-CoA oxidase (cis-tetradec-7-enoyl-CoA) (No1) | oxygen [peroxisome] + cis-tetradec-7-enoyl-CoA [peroxisome] + 3.2337e-05 holo_prot_P13711 [cytoplasm] → hydrogen peroxide [peroxisome] + trans-2,cis-7-tetradecadienoyl-CoA [peroxisome] | several | - | POX1 [YGL205W] | -
acetyl-CoA C-acyltransferase (cis-dodec-5-enoyl-CoA) (No1) | CoA [peroxisome] + 3-oxo-cis-tetradec-7-enoyl-CoA [peroxisome] + 1.8769e-05 holo_prot_P27796 [cytoplasm] → acetyl-CoA [peroxisome] + cis-dodec-5-enoyl-CoA [peroxisome] | several | - | POT1 [YIL160C] | -
acyl-CoA oxidase (cis-dodec-5-enoyl-CoA) (No1) | oxygen [peroxisome] + cis-dodec-5-enoyl-CoA [peroxisome] + 3.2337e-05 holo_prot_P13711 [cytoplasm] → hydrogen peroxide [peroxisome] + trans-2,cis-5-dodecadienoyl-CoA [peroxisome] | several | - | POX1 [YGL205W] | -
acetyl-CoA C-acyltransferase (cis-dec-3-enoyl-CoA) (No1) | CoA [peroxisome] + 3-oxo-cis-dodec-5-enoyl-CoA [peroxisome] + 1.8769e-05 holo_prot_P27796 [cytoplasm] → acetyl-CoA [peroxisome] + cis-dec-3-enoyl-CoA [peroxisome] | several | - | POT1 [YIL160C] | -
acetyl-CoA C-acyltransferase (cis-hexadec-7-enoyl-CoA) (No1) | CoA [peroxisome] + 3-oxo-cis-octadec-9-enoyl-CoA [peroxisome] + 1.8769e-05 holo_prot_P27796 [cytoplasm] → acetyl-CoA [peroxisome] + cis-hexadec-7-enoyl-CoA [peroxisome] | several | - | POT1 [YIL160C] | -
acyl-CoA oxidase (cis-hexadec-7-enoyl-CoA) (No1) | oxygen [peroxisome] + cis-hexadec-7-enoyl-CoA [peroxisome] + 3.2337e-05 holo_prot_P13711 [cytoplasm] → hydrogen peroxide [peroxisome] + trans-2,cis-7-hexadecadienoyl-CoA [peroxisome] | several | - | POX1 [YGL205W] | -
acetyl-CoA C-acyltransferase (cis-tetradec-5-enoyl-CoA) (No1) | CoA [peroxisome] + 3-oxo-cis-hexadec-7-enoyl-CoA [peroxisome] + 1.8769e-05 holo_prot_P27796 [cytoplasm] → acetyl-CoA [peroxisome] + cis-tetradec-5-enoyl-CoA [peroxisome] | several | - | POT1 [YIL160C] | -
acyl-CoA oxidase (cis-tetradec-5-enoyl-CoA) (No1) | oxygen [peroxisome] + cis-tetradec-5-enoyl-CoA [peroxisome] + 3.2337e-05 holo_prot_P13711 [cytoplasm] → hydrogen peroxide [peroxisome] + trans-2,cis-5-tetradecadienoyl-CoA [peroxisome] | several | - | POX1 [YGL205W] | -
acetyl-CoA C-acyltransferase (cis-dodec-3-enoyl-CoA) (No1) | CoA [peroxisome] + 3-oxo-cis-tetradec-5-enoyl-CoA [peroxisome] + 1.8769e-05 holo_prot_P27796 [cytoplasm] → acetyl-CoA [peroxisome] + cis-dodec-3-enoyl-CoA [peroxisome] | several | - | POT1 [YIL160C] | -

Subsystem: Biosynthesis of unsaturated fatty acids